Pathway: Glycerolipid metabolism - Pseudoxanthomonas winnipegensis
KEGG pathway pwi00561
Organism: Pseudoxanthomonas winnipegensis (Prokaryotes > Bacteria > other Gammaproteobacteria > Pseudoxanthomonas)
Derived from the reference map by orthology, which does not show that the pathway is active here.
Class: Metabolism > Lipid metabolism

Reactions:
sn-Glycerol 3-phosphate => 1-Acyl-sn-glycerol 3-phosphate. sn-Glycerol 3-phosphate + Acyl-CoA <=> 1-Acyl-sn-glycerol 3-phosphate + CoA (R00851, EC 2.3.1.15). Catalysed by glycerol-3-phosphate O-acyltransferase: plsB (MWN52_01715).
1-Acyl-sn-glycerol 3-phosphate => Phosphatidate. Phosphatidate + CoA <=> 1-Acyl-sn-glycerol 3-phosphate + Acyl-CoA (R02241, EC 2.3.1.51). Catalysed by 1-acyl-sn-glycerol-3-phosphate acyltransferase: MWN52_17645.
Glycerol => sn-Glycerol 3-phosphate. ATP + Glycerol <=> ADP + sn-Glycerol 3-phosphate (R00847, EC 2.7.1.30). Catalysed by glycerol kinase: glpK (MWN52_02185).
1,2-Diacyl-sn-glycerol => Phosphatidate. ATP + 1,2-Diacyl-sn-glycerol <=> ADP + Phosphatidate (R02240, EC 2.7.1.107). Catalysed by diacylglycerol kinase (ATP): MWN52_06925.
Digalactosyl-diacylglycerol => 1,2-Diacyl-3-beta-D-galactosyl-sn-glycerol. Digalactosyl-diacylglycerol + H2O <=> 1,2-Diacyl-3-beta-D-galactosyl-sn-glycerol + D-Galactose (R04470, EC 3.2.1.22). Catalysed by alpha-galactosidase: MWN52_04720.
D-Glycerate => 3-Phospho-D-glycerate. ATP + D-Glycerate <=> ADP + 3-Phospho-D-glycerate (R01514, EC 2.7.1.31). Catalysed by D-glycerate 3-kinase: MWN52_14385.
Glycerol <=> D-Glyceraldehyde. Glycerol + NADP+ <=> D-Glyceraldehyde + NADPH + H+ (R01041, EC 1.1.1.2). Catalysed by alcohol dehydrogenase (NADP+): MWN52_00790.
